One subsystem of 2607663.3 (emmamglass/ProbioticsAndWomensHealth), a genome-scale metabolic model of Yersinia canariae: 9 reactions and 10 genes.
The model file names no subsystems; reactions are grouped by the subsystem or pathway that their identifiers have in BiGG, VMH, KEGG or MetaCyc, so a group may be only a fragment of its pathway.
Gene identifiers with a prefix, such as yca:F0T03_18325, appear to be sequence matches in KEGG and can belong to other species.

1. Hydroxyethylthiazole Kinase, EC 2.7.1.50
   4-Methyl-5--2-hydroxyethyl-thiazole + ATP <=> ADP + H+ + 4-Methyl-5--2-phosphoethyl-thiazole  (cytosol)
   Genes: yca:F0T03_18325

2. Tmp-Ppase, EC 2.5.1.3
   4-Methyl-5--2-phosphoethyl-thiazole + 4-Amino-2-methyl-5-diphosphomethylpyrimidine + H+ <=> PPi + Thiamine phosphate  (cytosol)
   Genes: yca:F0T03_20095

3. Rxnqt-4191.D, EC 3.1.3.-, 3.1.3.100, 3.1.3.2
   Thiamine phosphate + H2O => Thiamin + Phosphate + H+  (cytosol)
   Genes: psuu:Psuf_007680 or yca:F0T03_10710 or yca:F0T03_02395

4. Thiamin Diphosphate Phosphohydrolase, EC 3.6.1.15
   TPP + H2O <=> Phosphate + H+ + Thiamine phosphate  (cytosol)
   Genes: psuu:Psuf_007680 or yca:F0T03_02395

5. ATP:thiamin-phosphate phosphotransferase, EC 2.7.4.16
   ATP + Thiamine phosphate => ADP + TPP  (cytosol)
   Genes: yca:F0T03_16390 or tkm:TK90_1679

6. ATP:thiamine phosphotransferase, EC 2.7.1.89
   ADP + Thiamine phosphate => ATP + Thiamin  (cytosol)
   Genes: yca:F0T03_09095

7. Hydroxymethylpyrimidine Kinase (Phosphorylating), EC 2.7.1.49
   Toxopyrimidine + ATP <=> ADP + H+ + 4-Amino-5-phosphomethyl-2-methylpyrimidine  (cytosol)
   Genes: yca:F0T03_05905

8. Hydroxymethylpyrimidine Phosphokinase, EC 2.7.4.7
   4-Amino-5-phosphomethyl-2-methylpyrimidine + ATP <=> ADP + 4-Amino-2-methyl-5-diphosphomethylpyrimidine  (cytosol)
   Genes: yca:F0T03_05905

9. 1-Deoxy-D-Xylulose-5-Phosphate Synthase, EC 2.2.1.7
   Pyruvate + H+ + Glyceraldehyde3-phosphate => CO2 + 1-deoxy-D-xylulose5-phosphate  (cytosol)
   Genes: yca:F0T03_16380

Subsystem: Thiamine metabolism